[NiFe] hydrogenase maturation in Aliarcobacter butzleri RM4018

Class: Protein modification. Proteins placed by automatic annotation (unreviewed entries).

Member. Genes: hypF (Abu_1423, A8EUQ4)
  C-terminal L-cysteinyl-[HypE protein] + carbamoyl phosphate + ATP + H2O = C-terminal S-carboxamide-L-cysteinyl-[HypE protein] + AMP + phosphate + diphosphate + H(+) [RHEA:55636]
